One subsystem of EMBL GEMs Escherichia vulneris NBRC 102420, a genome-scale metabolic model of Escherichia vulneris NBRC 102420: 121 reactions and 54 genes.
The model file names no subsystems; reactions are grouped by the subsystem or pathway that their identifiers have in BiGG, VMH, KEGG or MetaCyc, so a group may be only a fragment of its pathway.

1. 3-oxoacyl-[acyl-carrier-protein] reductase (n-C4:0), EC 1.1.1.100
   Acetoacetyl-ACP + H+ + NADPH <=> (3R)-3-Hydroxyacyl-[acyl-carrier protein] + NADP+  (cytosol)
   Genes: FN633_RS07215 or fabG or WP_042393253.1 or FN633_RS03670

2. 3-hydroxyacyl-[acyl-carrier-protein] dehydratase (n-C4:0), EC 4.2.1.58
   (3R)-3-Hydroxyacyl-[acyl-carrier protein] => But-2-enoyl-[acyl-carrier protein] + H2O  (cytosol)
   Genes: fabZ or WP_042392477.1

3. Enoyl-[acyl-carrier-protein] reductase (NADH) (n-C4:0), EC 2.3.1.-
   But-2-enoyl-[acyl-carrier protein] + H+ + NADH => Butyryl-ACP (n-C4:0ACP) + NAD+  (cytosol)

4. 3-oxoacyl-[acyl-carrier-protein] synthase (n-C6:0), EC 2.3.1.86
   Butyryl-ACP (n-C4:0ACP) + H+ + Malonyl-[acyl-carrier protein] => 3-Oxohexanoyl-[acyl-carrier protein] + Acyl carrier protein + CO2  (cytosol)
   Genes: WP_042389508.1 or WP_042392769.1

5. 3-oxoacyl-[acyl-carrier-protein] reductase (n-C6:0), EC 2.3.1.86
   3-Oxohexanoyl-[acyl-carrier protein] + H+ + NADPH <=> (R)-3-Hydroxyhexanoyl-[acyl-carrier protein] + NADP+  (cytosol)
   Genes: FN633_RS07215 or fabG or WP_042393253.1 or FN633_RS03670

6. 3-hydroxyacyl-[acyl-carrier-protein] dehydratase (n-C6:0), EC 4.2.1.59
   (R)-3-Hydroxyhexanoyl-[acyl-carrier protein] => H2O + Trans-Hex-2-enoyl-[acyl-carrier protein]  (cytosol)
   Genes: fabZ or WP_042392477.1

7. Enoyl-[acyl-carrier-protein] reductase (NADH) (n-C6:0), EC 2.3.1.-
   H+ + NADH + Trans-Hex-2-enoyl-[acyl-carrier protein] => Hexanoyl-ACP (n-C6:0ACP) + NAD+  (cytosol)

8. 3-oxoacyl-[acyl-carrier-protein] synthase (n-C8:0), EC 2.3.1.86
   H+ + Hexanoyl-ACP (n-C6:0ACP) + Malonyl-[acyl-carrier protein] => 3-Oxooctanoyl-[acyl-carrier protein] + Acyl carrier protein + CO2  (cytosol)
   Genes: WP_042389508.1 or WP_042392769.1

9. 3-oxoacyl-[acyl-carrier-protein] reductase (n-C8:0), EC 2.3.1.86
   3-Oxooctanoyl-[acyl-carrier protein] + H+ + NADPH <=> (R)-3-Hydroxyoctanoyl-[acyl-carrier protein] + NADP+  (cytosol)
   Genes: FN633_RS07215 or fabG or WP_042393253.1 or FN633_RS03670

10. 3-hydroxyacyl-[acyl-carrier-protein] dehydratase (n-C8:0), EC 4.2.1.59
   (R)-3-Hydroxyoctanoyl-[acyl-carrier protein] => H2O + Trans-Oct-2-enoyl-[acyl-carrier protein]  (cytosol)
   Genes: fabZ or WP_042392477.1

11. Enoyl-[acyl-carrier-protein] reductase (NADPH) (n-C8:0), EC 2.3.1.86
   H+ + NADPH + Trans-Oct-2-enoyl-[acyl-carrier protein] => NADP+ + Octanoyl-ACP (n-C8:0ACP)  (cytosol)

12. 3-oxoacyl-[acyl-carrier-protein] synthase (n-C10:0), EC 2.3.1.86
   H+ + Malonyl-[acyl-carrier protein] + Octanoyl-ACP (n-C8:0ACP) => 3-Oxodecanoyl-[acyl-carrier protein] + Acyl carrier protein + CO2  (cytosol)
   Genes: WP_042389508.1 or WP_042392769.1

13. 3-oxoacyl-[acyl-carrier-protein] reductase (n-C10:0), EC 2.3.1.86
   3-Oxodecanoyl-[acyl-carrier protein] + H+ + NADPH <=> (R)-3-Hydroxydecanoyl-[acyl-carrier protein] + NADP+  (cytosol)
   Genes: FN633_RS07215 or fabG or WP_042393253.1 or FN633_RS03670

14. 3-hydroxyacyl-[acyl-carrier-protein] dehydratase (n-C10:0), EC 4.2.1.59
   (R)-3-Hydroxydecanoyl-[acyl-carrier protein] => H2O + Trans-Dec-2-enoyl-[acyl-carrier protein]  (cytosol)
   Genes: fabZ or WP_042392477.1

15. Trans-2-decenoyl-ACP isomerase
   Trans-Dec-2-enoyl-[acyl-carrier protein] <=> Cis-dec-3-enoyl-[acyl-carrier protein] (n-C10:1)  (cytosol)
   Genes: WP_042392477.1

16. 3-oxoacyl-[acyl-carrier-protein] synthase (n-C12:1), EC 2.3.1.41
   Cis-dec-3-enoyl-[acyl-carrier protein] (n-C10:1) + H+ + Malonyl-[acyl-carrier protein] => 3-oxo-cis-dodec-5-enoyl-[acyl-carrier protein] + Acyl carrier protein + CO2  (cytosol)
   Genes: WP_042389508.1

17. 3-oxoacyl-[acyl-carrier-protein] reductase (n-C12:1), EC 1.1.1.100
   3-oxo-cis-dodec-5-enoyl-[acyl-carrier protein] + H+ + NADPH => (R)-3-hydroxy-cis-dodec-5-enoyl-[acyl-carrier protein] + NADP+  (cytosol)
   Genes: FN633_RS07215 or fabG or WP_042393253.1 or FN633_RS03670

18. 3-hydroxyacyl-[acyl-carrier-protein] dehydratase (n-C12:1), EC 4.2.1.61
   (R)-3-hydroxy-cis-dodec-5-enoyl-[acyl-carrier protein] => H2O + Trans-3-cis-5-dodecenoyl-[acyl-carrier protein]  (cytosol)
   Genes: fabZ or WP_042392477.1

19. Enoyl-[acyl-carrier-protein] reductase (NADH) (n-C12:1), EC 1.3.1.9
   H+ + NADH + Trans-3-cis-5-dodecenoyl-[acyl-carrier protein] => Cis-dodec-5-enoyl-[acyl-carrier protein] (n-C12:1) + NAD+  (cytosol)

20. 3-oxoacyl-[acyl-carrier-protein] synthase (n-C14:1), EC 2.3.1.41
   Cis-dodec-5-enoyl-[acyl-carrier protein] (n-C12:1) + H+ + Malonyl-[acyl-carrier protein] => 3-oxo-cis-myristol-7-eoyl-[acyl-carrier protein] + Acyl carrier protein + CO2  (cytosol)
   Genes: WP_042389508.1

21. 3-oxoacyl-[acyl-carrier-protein] reductase (n-C14:1), EC 1.1.1.100
   3-oxo-cis-myristol-7-eoyl-[acyl-carrier protein] + H+ + NADPH => (R)-3-hydroxy-cis-myristol-7-eoyl-[acyl-carrier protein] + NADP+  (cytosol)
   Genes: FN633_RS07215 or fabG or WP_042393253.1 or FN633_RS03670

22. 3-hydroxyacyl-[acyl-carrier-protein] dehydratase (n-C14:1), EC 4.2.1.61
   (R)-3-hydroxy-cis-myristol-7-eoyl-[acyl-carrier protein] => H2O + Trans-3-cis-7-myristoleoyl-[acyl-carrier protein]  (cytosol)
   Genes: fabZ or WP_042392477.1

23. Enoyl-[acyl-carrier-protein] reductase (NADH) (n-C14:1), EC 1.3.1.9
   H+ + NADH + Trans-3-cis-7-myristoleoyl-[acyl-carrier protein] => NAD+ + Cis-tetradec-7-enoyl-[acyl-carrier protein] (n-C14:1)  (cytosol)

24. 3-oxoacyl-[acyl-carrier-protein] synthase (n-C16:1), EC 2.3.1.41
   H+ + Malonyl-[acyl-carrier protein] + Cis-tetradec-7-enoyl-[acyl-carrier protein] (n-C14:1) => 3-oxo-cis-palm-9-eoyl-[acyl-carrier protein] + Acyl carrier protein + CO2  (cytosol)
   Genes: WP_042389508.1

25. 3-oxoacyl-[acyl-carrier-protein] reductase (n-C16:1), EC 1.1.1.100
   3-oxo-cis-palm-9-eoyl-[acyl-carrier protein] + H+ + NADPH => (R)-3-hydroxy-cis-palm-9-eoyl-[acyl-carrier protein] + NADP+  (cytosol)
   Genes: FN633_RS07215 or fabG or WP_042393253.1 or FN633_RS03670

26. 3-hydroxyacyl-[acyl-carrier-protein] dehydratase (n-C16:1), EC 4.2.1.61
   (R)-3-hydroxy-cis-palm-9-eoyl-[acyl-carrier protein] => H2O + Trans-3-cis-9-palmitoleoyl-[acyl-carrier protein]  (cytosol)
   Genes: fabZ or WP_042392477.1

27. Enoyl-[acyl-carrier-protein] reductase (NADPH) (n-C16:1), EC 1.3.1.10
   H+ + NADPH + Trans-3-cis-9-palmitoleoyl-[acyl-carrier protein] => Cis-hexadec-9-enoyl-[acyl-carrier protein] (n-C16:1) + NADP+  (cytosol)

28. 3-oxoacyl-[acyl-carrier-protein] synthase (n-C18:1), EC 2.3.1.179
   H+ + Cis-hexadec-9-enoyl-[acyl-carrier protein] (n-C16:1) + Malonyl-[acyl-carrier protein] => 3-oxo-cis-vacc-11-enoyl-[acyl-carrier protein] + Acyl carrier protein + CO2  (cytosol)
   Genes: WP_042392769.1

29. 3-oxoacyl-[acyl-carrier-protein] reductase (n-C18:1), EC 1.1.1.100
   3-oxo-cis-vacc-11-enoyl-[acyl-carrier protein] + H+ + NADPH => (R)-3-hydroxy-cis-vacc-11-enoyl-[acyl-carrier protein] + NADP+  (cytosol)
   Genes: FN633_RS07215 or fabG or WP_042393253.1 or FN633_RS03670

30. 3-hydroxyacyl-[acyl-carrier-protein] dehydratase (n-C18:1), EC 4.2.1.61
   (R)-3-hydroxy-cis-vacc-11-enoyl-[acyl-carrier protein] => H2O + Trans-3-cis-11-vacceoyl-[acyl-carrier protein]  (cytosol)
   Genes: fabZ or WP_042392477.1

31. Enoyl-[acyl-carrier-protein] reductase (NADH) (n-C18:1), EC 1.3.1.9
   H+ + NADH + Trans-3-cis-11-vacceoyl-[acyl-carrier protein] => NAD+ + Cis-octadec-11-enoyl-[acyl-carrier protein] (n-C18:1)  (cytosol)

32. Acyl-[acyl-carrier-protein] synthetase (n-C14:0), EC 6.2.1.20
   Acyl carrier protein + ATP + Tetradecanoate (n-C14:0) => AMP + Myristoyl-ACP (n-C14:0ACP) + Diphosphate  (cytosol)
   Genes: WP_042387943.1 or (WP_042387943.1 and acpP)

33. 3-oxoacyl-[acyl-carrier-protein] synthase (n-C16:0), EC 2.3.1.86
   H+ + Malonyl-[acyl-carrier protein] + Myristoyl-ACP (n-C14:0ACP) => 3-Oxohexadecanoyl-[acyl-carrier protein] + Acyl carrier protein + CO2  (cytosol)
   Genes: WP_042389508.1 or WP_042392769.1

34. 3-oxoacyl-[acyl-carrier-protein] reductase (n-C16:0), EC 2.3.1.86
   3-Oxohexadecanoyl-[acyl-carrier protein] + H+ + NADPH <=> R-3-hydroxypalmitoyl-[acyl-carrier protein] + NADP+  (cytosol)
   Genes: FN633_RS07215 or fabG or WP_042393253.1 or FN633_RS03670

35. 3-hydroxyacyl-[acyl-carrier-protein] dehydratase (n-C16:0), EC 4.2.1.59
   R-3-hydroxypalmitoyl-[acyl-carrier protein] => H2O + Trans-Hexadec-2-enoyl-[acyl-carrier protein]  (cytosol)
   Genes: fabZ or WP_042392477.1

36. Enoyl-[acyl-carrier-protein] reductase (NADPH) (n-C16:0), EC 1.3.1.10
   H+ + NADPH + Trans-Hexadec-2-enoyl-[acyl-carrier protein] => NADP+ + Palmitoyl-ACP (n-C16:0ACP)  (cytosol)

37. 3-oxoacyl-[acyl-carrier-protein] synthase (n-C18:0), EC 2.3.1.41
   H+ + Malonyl-[acyl-carrier protein] + Palmitoyl-ACP (n-C16:0ACP) => 3-Oxooctadecanoyl-[acyl-carrier protein] + Acyl carrier protein + CO2  (cytosol)
   Genes: WP_042389508.1 or WP_042392769.1

38. 3-oxoacyl-[acyl-carrier-protein] reductase (n-C18:0), EC 1.1.1.100
   3-Oxooctadecanoyl-[acyl-carrier protein] + H+ + NADPH <=> (R)-3-Hydroxyoctadecanoyl-[acyl-carrier protein] + NADP+  (cytosol)
   Genes: FN633_RS07215 or fabG or WP_042393253.1 or FN633_RS03670

39. 3-hydroxyacyl-[acyl-carrier-protein] dehydratase (n-C18:0), EC 4.2.1.61
   (R)-3-Hydroxyoctadecanoyl-[acyl-carrier protein] => H2O + Trans-octadec-2-enoyl-[acyl-carrier protein]  (cytosol)
   Genes: fabZ or WP_042392477.1

40. Enoyl-[acyl-carrier-protein] reductase (NADH) (n-C18:0), EC 1.3.1.9
   H+ + NADH + Trans-octadec-2-enoyl-[acyl-carrier protein] => NAD+ + Octadecanoyl-ACP (n-C18:0ACP)  (cytosol)

41. Acyl-[acyl-carrier-protein] synthetase  (n-C14:1), EC 6.2.1.20
   Acyl carrier protein + ATP + Tetradecenoate (n-C14:1) => AMP + Diphosphate + Cis-tetradec-7-enoyl-[acyl-carrier protein] (n-C14:1)  (cytosol)
   Genes: WP_042387943.1 or (WP_042387943.1 and acpP)

42. Fatty-acyl-ACP hydrolase, EC 3.1.2.14
   H2O + Cis-tetradec-7-enoyl-[acyl-carrier protein] (n-C14:1) => Acyl carrier protein + H+ + Tetradecenoate (n-C14:1)  (cytosol)
   Genes: WP_042391569.1

43. Acyl-[acyl-carrier-protein] synthetase  (n-C16:0), EC 6.2.1.20
   Acyl carrier protein + ATP + Hexadecanoate (n-C16:0) => AMP + Palmitoyl-ACP (n-C16:0ACP) + Diphosphate  (cytosol)
   Genes: WP_042387943.1 or (WP_042387943.1 and acpP)

44. Fatty-acyl-ACP hydrolase, EC 3.1.2.14
   H2O + Palmitoyl-ACP (n-C16:0ACP) => Acyl carrier protein + H+ + Hexadecanoate (n-C16:0)  (cytosol)
   Genes: WP_042391569.1

45. Acyl-[acyl-carrier-protein] synthetase  (n-C16:1)
   Acyl carrier protein + ATP + Hexadecenoate (n-C16:1) => AMP + Cis-hexadec-9-enoyl-[acyl-carrier protein] (n-C16:1) + Diphosphate  (cytosol)
   Genes: WP_042387943.1 or (WP_042387943.1 and acpP)

46. Fatty-acyl-ACP hydrolase, EC 3.1.2.14
   H2O + Cis-hexadec-9-enoyl-[acyl-carrier protein] (n-C16:1) => Acyl carrier protein + H+ + Hexadecenoate (n-C16:1)  (cytosol)
   Genes: WP_042391569.1

47. Acyl-[acyl-carrier-protein] synthetase  (n-C18:1)
   Acyl carrier protein + ATP + Octadecenoate (n-C18:1) => AMP + Cis-octadec-11-enoyl-[acyl-carrier protein] (n-C18:1) + Diphosphate  (cytosol)
   Genes: WP_042387943.1 or (WP_042387943.1 and acpP)

48. Acyl-[acyl-carrier-protein] synthetase  (n-C18:0), EC 6.2.1.20
   Acyl carrier protein + ATP + Octadecanoate (n-C18:0) => AMP + Octadecanoyl-ACP (n-C18:0ACP) + Diphosphate  (cytosol)
   Genes: WP_042387943.1 and acpP

49. Acyl-[acyl-carrier-protein] synthetase  (n-C12:0), EC 6.2.1.
   Acyl carrier protein + ATP + Dodecanoate (n-C12:0) => AMP + Dodecanoyl-ACP (n-C12:0ACP) + Diphosphate  (cytosol)
   Genes: WP_042387943.1 and acpP

50. 3-oxoacyl-[acyl-carrier-protein] synthase (n-C14:0), EC 2.3.1.86
   Dodecanoyl-ACP (n-C12:0ACP) + H+ + Malonyl-[acyl-carrier protein] => 3-Oxotetradecanoyl-[acyl-carrier protein] + Acyl carrier protein + CO2  (cytosol)
   Genes: WP_042389508.1 or WP_042392769.1

51. 3-oxoacyl-[acyl-carrier-protein] reductase (n-C14:0), EC 2.3.1.86
   3-Oxotetradecanoyl-[acyl-carrier protein] + H+ + NADPH <=> (R)-3-Hydroxytetradecanoyl-[acyl-carrier protein] + NADP+  (cytosol)
   Genes: FN633_RS07215 or fabG or WP_042393253.1 or FN633_RS03670

52. 3-hydroxyacyl-[acyl-carrier-protein] dehydratase (n-C14:0), EC 4.2.1.59
   (R)-3-Hydroxytetradecanoyl-[acyl-carrier protein] => H2O + Trans-Tetradec-2-enoyl-[acyl-carrier protein]  (cytosol)
   Genes: fabZ or WP_042392477.1

53. Enoyl-[acyl-carrier-protein] reductase (NADH) (n-C14:0), EC 2.3.1.-
   H+ + NADH + Trans-Tetradec-2-enoyl-[acyl-carrier protein] => Myristoyl-ACP (n-C14:0ACP) + NAD+  (cytosol)

54. Fatty-acyl-ACP hydrolase, EC 3.1.2.14
   H2O + Myristoyl-ACP (n-C14:0ACP) => Acyl carrier protein + H+ + Tetradecanoate (n-C14:0)  (cytosol)
   Genes: WP_042391569.1

55. Acyl-[acyl-carrier-protein] synthetase  (n-C10:0), EC 6.2.1.20
   Acyl carrier protein + ATP + Decanoate (n-C10:0) => AMP + Decanoyl-ACP (n-C10:0ACP) + Diphosphate  (cytosol)
   Genes: WP_042387943.1 and acpP

56. 3-oxoacyl-[acyl-carrier-protein] synthase (n-C12:0), EC 2.3.1.86
   Decanoyl-ACP (n-C10:0ACP) + H+ + Malonyl-[acyl-carrier protein] => 3-Oxododecanoyl-[acyl-carrier protein] + Acyl carrier protein + CO2  (cytosol)
   Genes: WP_042389508.1 or WP_042392769.1

57. 3-oxoacyl-[acyl-carrier-protein] reductase (n-C12:0), EC 2.3.1.86
   3-Oxododecanoyl-[acyl-carrier protein] + H+ + NADPH <=> (R)-3-Hydroxydodecanoyl-[acyl-carrier protein] + NADP+  (cytosol)
   Genes: FN633_RS07215 or fabG or WP_042393253.1 or FN633_RS03670

58. 3-hydroxyacyl-[acyl-carrier-protein] dehydratase (n-C12:0), EC 4.2.1.59
   (R)-3-Hydroxydodecanoyl-[acyl-carrier protein] => H2O + Trans-Dodec-2-enoyl-[acyl-carrier protein]  (cytosol)
   Genes: fabZ or WP_042392477.1

59. Enoyl-[acyl-carrier-protein] reductase (NADH) (n-C12:0), EC 2.3.1.-
   H+ + NADH + Trans-Dodec-2-enoyl-[acyl-carrier protein] => Dodecanoyl-ACP (n-C12:0ACP) + NAD+  (cytosol)

60. Fatty-acyl-ACP hydrolase, EC 3.1.2.21
   Dodecanoyl-ACP (n-C12:0ACP) + H2O => Acyl carrier protein + Dodecanoate (n-C12:0) + H+  (cytosol)
   Genes: WP_042391569.1

61. Acyl-[acyl-carrier-protein] synthetase  (n-C8:0), EC 6.2.1.
   Acyl carrier protein + ATP + Octanoate (n-C8:0) => AMP + Octanoyl-ACP (n-C8:0ACP) + Diphosphate  (cytosol)
   Genes: WP_042387943.1 and acpP

62. Fatty-acyl-ACP hydrolase, EC 3.1.2.21
   H2O + Octanoyl-ACP (n-C8:0ACP) => Acyl carrier protein + H+ + Octanoate (n-C8:0)  (cytosol)
   Genes: WP_042391569.1

63. Fatty-acyl-ACP hydrolase, EC 3.1.2.21
   Decanoyl-ACP (n-C10:0ACP) + H2O => Acyl carrier protein + Decanoate (n-C10:0) + H+  (cytosol)
   Genes: WP_042391569.1

64. D-alanine-D-alanine ligase (reversible), EC 6.3.2.4
   2 D-Alanine + ATP <=> ADP + D-Alanyl-D-alanine + H+ + Phosphate  (cytosol)
   Genes: WP_042390457.1 or WP_042391937.1

65. UDP-N-acetylmuramoyl-L-alanyl-D-glutamyl-meso-2,6-diaminopimeloyl-D-alanyl-D-alanine synthetase, EC 6.3.2.10
   D-Alanyl-D-alanine + ATP + UDP-N-acetylmuramoyl-L-alanyl-D-gamma-glutamyl-meso-2,6-diaminopimelate => ADP + H+ + Phosphate + UDP-N-acetylmuramoyl-L-alanyl-D-glutamyl-meso-2,6-diaminopimeloyl-D-alanyl-D-alanine  (cytosol)
   Genes: WP_042390447.1

66. Phospho-N-acetylmuramoyl-pentapeptide-transferase (meso-2,6-diaminopimelate), EC 2.7.8.13
   Undecaprenyl phosphate + UDP-N-acetylmuramoyl-L-alanyl-D-glutamyl-meso-2,6-diaminopimeloyl-D-alanyl-D-alanine => Undecaprenyl-diphospho-N-acetylmuramoyl-L-alanyl-D-glutamyl-meso-2,6-diaminopimeloyl-D-alanyl-D-alanine + UMP  (cytosol)
   Genes: mraY

67. UDP-N-acetylglucosamine-N-acetylmuramyl-(pentapeptide)pyrophosphoryl-undecaprenol N-acetylglucosamine transferase, EC 2.4.1.227
   UDP-N-acetyl-D-glucosamine + Undecaprenyl-diphospho-N-acetylmuramoyl-L-alanyl-D-glutamyl-meso-2,6-diaminopimeloyl-D-alanyl-D-alanine => H+ + Undecaprenyl-diphospho-N-acetylmuramoyl-(N-acetylglucosamine)-L-ala-D-glu-meso-2,6-diaminopimeloyl-D-ala-D-ala + UDP  (cytosol)
   Genes: WP_042390453.1

68. Ethanolamine ammonia-lyase, EC 4.3.1.7
   Ethanolamine => Acetaldehyde + Ammonium  (cytosol)
   Genes: WP_042395219.1 and WP_042395221.1

69. Fatty-acid-CoA ligase (decanoate transport via vectoral Co-A coupling)
   ATP [cytosol] + CoA [cytosol] + Decanoate (n-C10:0) [periplasm] + H+ [periplasm] => AMP [cytosol] + Decanoyl-CoA (n-C10:0CoA) [cytosol] + H+ [cytosol] + Diphosphate [cytosol]
   Genes: WP_042391282.1

70. Fatty-acid-CoA thioesterase (decanoate), EC 3.1.2.2
   Decanoyl-CoA (n-C10:0CoA) + H2O => CoA + Decanoate (n-C10:0) + H+  (cytosol)
   Genes: WP_042391618.1

71. Fatty-acid-CoA ligase (dodecanoate transport via vectoral Co-A coupling)
   ATP [cytosol] + CoA [cytosol] + Dodecanoate (n-C12:0) [periplasm] + H+ [periplasm] => AMP [cytosol] + Dodecanoyl-CoA (n-C12:0CoA) [cytosol] + H+ [cytosol] + Diphosphate [cytosol]
   Genes: WP_042391282.1

72. Fatty-acid-CoA thioesterase (dodecanoate), EC 3.1.2.2
   Dodecanoyl-CoA (n-C12:0CoA) + H2O => CoA + Dodecanoate (n-C12:0) + H+  (cytosol)
   Genes: WP_042391618.1

73. Fatty-acid-CoA ligase (tetradecanoate transport via vectoral Co-A coupling)
   ATP [cytosol] + CoA [cytosol] + H+ [periplasm] + Tetradecanoate (n-C14:0) [periplasm] => AMP [cytosol] + H+ [cytosol] + Diphosphate [cytosol] + Tetradecanoyl-CoA (n-C14:0CoA) [cytosol]
   Genes: WP_042391282.1

74. Fatty-acid-CoA thioesterase (tetradecanoate), EC 3.1.2.2
   H2O + Tetradecanoyl-CoA (n-C14:0CoA) => CoA + H+ + Tetradecanoate (n-C14:0)  (cytosol)
   Genes: WP_042391618.1 or yciA

75. Fatty-acid-CoA ligase (tetradecenoate transport via vectoral Co-A coupling)
   ATP [cytosol] + CoA [cytosol] + H+ [periplasm] + Tetradecenoate (n-C14:1) [periplasm] => AMP [cytosol] + H+ [cytosol] + Diphosphate [cytosol] + Tetradecenoyl-CoA (n-C14:1CoA) [cytosol]
   Genes: WP_042391282.1

76. Fatty-acid-CoA thioesterase (tetradecenoate)
   H2O + Tetradecenoyl-CoA (n-C14:1CoA) => CoA + H+ + Tetradecenoate (n-C14:1)  (cytosol)
   Genes: WP_042391618.1

77. Fatty-acid-CoA ligase (hexadecanoate transport via vectoral Co-A coupling)
   ATP [cytosol] + CoA [cytosol] + H+ [periplasm] + Hexadecanoate (n-C16:0) [periplasm] => AMP [cytosol] + H+ [cytosol] + Palmitoyl-CoA (n-C16:0CoA) [cytosol] + Diphosphate [cytosol]
   Genes: WP_042391282.1

78. Fatty-acid-CoA thioesterase (hexadecanoate), EC 3.1.2.22
   H2O + Palmitoyl-CoA (n-C16:0CoA) => CoA + H+ + Hexadecanoate (n-C16:0)  (cytosol)
   Genes: WP_042391618.1 or yciA

79. Fatty-acid-CoA ligase (hexadecenoate transport via vectoral Co-A coupling)
   ATP [cytosol] + CoA [cytosol] + H+ [periplasm] + Hexadecenoate (n-C16:1) [periplasm] => AMP [cytosol] + H+ [cytosol] + Hexadecenoyl-CoA (n-C16:1CoA) [cytosol] + Diphosphate [cytosol]
   Genes: WP_042391282.1

80. Fatty-acid-CoA thioesterase (hexadecenoate)
   H2O + Hexadecenoyl-CoA (n-C16:1CoA) => CoA + H+ + Hexadecenoate (n-C16:1)  (cytosol)
   Genes: WP_042391618.1 or yciA

81. Fatty-acid-CoA ligase (octadecanoate transport via vectoral Co-A coupling)
   ATP [cytosol] + CoA [cytosol] + H+ [periplasm] + Octadecanoate (n-C18:0) [periplasm] => AMP [cytosol] + H+ [cytosol] + Diphosphate [cytosol] + Stearoyl-CoA (n-C18:0CoA) [cytosol]
   Genes: WP_042391282.1

82. Fatty-acid-CoA thioesterase (octadecanoate), EC 3.1.2.2
   H2O + Stearoyl-CoA (n-C18:0CoA) => CoA + H+ + Octadecanoate (n-C18:0)  (cytosol)
   Genes: WP_042391618.1

83. Fatty-acid-CoA ligase (octadecenoate transport via vectoral Co-A coupling)
   ATP [cytosol] + CoA [cytosol] + H+ [periplasm] + Octadecenoate (n-C18:1) [periplasm] => AMP [cytosol] + H+ [cytosol] + Octadecenoyl-CoA (n-C18:1CoA) [cytosol] + Diphosphate [cytosol]
   Genes: WP_042391282.1

84. Fatty-acid-CoA thioesterase (octadecenoate)
   H2O + Octadecenoyl-CoA (n-C18:1CoA) => CoA + H+ + Octadecenoate (n-C18:1)  (cytosol)
   Genes: WP_042391618.1

85. Fatty-acid-CoA ligase (hexanoate transport via vectoral Co-A coupling)
   ATP [cytosol] + CoA [cytosol] + H+ [periplasm] + Hexanoate (n-C6:0) [periplasm] => AMP [cytosol] + H+ [cytosol] + Hexanoyl-CoA (n-C6:0CoA) [cytosol] + Diphosphate [cytosol]
   Genes: WP_042391282.1

86. Fatty-acid-CoA thioesterase (hexanoate)
   H2O + Hexanoyl-CoA (n-C6:0CoA) => CoA + H+ + Hexanoate (n-C6:0)  (cytosol)
   Genes: WP_042391618.1

87. Fatty-acid-CoA ligase (octanoate transport via vectoral Co-A coupling)
   ATP [cytosol] + CoA [cytosol] + H+ [periplasm] + Octanoate (n-C8:0) [periplasm] => AMP [cytosol] + H+ [cytosol] + Octanoyl-CoA (n-C8:0CoA) [cytosol] + Diphosphate [cytosol]
   Genes: WP_042391282.1

88. Fatty-acid-CoA thioesterase (octanoate)
   H2O + Octanoyl-CoA (n-C8:0CoA) => CoA + H+ + Octanoate (n-C8:0)  (cytosol)
   Genes: WP_042391618.1

89. Glucosamine-1-phosphate N-acetyltransferase, EC 2.3.1.157
   Acetyl-CoA + D-Glucosamine 1-phosphate => N-Acetyl-D-glucosamine 1-phosphate + CoA + H+  (cytosol)
   Genes: WP_042393500.1

90. UDP-N-acetylglucosamine diphosphorylase, EC 2.7.7.23
   N-Acetyl-D-glucosamine 1-phosphate + H+ + UTP => Diphosphate + UDP-N-acetyl-D-glucosamine  (cytosol)
   Genes: WP_042393500.1

91. UDP-N-acetylglucosamine:undecaprenylphosphate N-acetylglucosamine -1-phosphate transferase
   UDP-N-acetyl-D-glucosamine + Undecaprenyl phosphate => UMP + Undecaprenyl diphospho N-acetyl-glucosamine  (cytosol)
   Genes: WP_042394991.1

92. UDP-N-acetyl-D-mannosaminuronic acid transferase, EC 2.4.1.180
   UDP-N-acetyl-D-mannosaminouronate + Undecaprenyl diphospho N-acetyl-glucosamine => H+ + UDP + Undecaprenyl-diphospho-N-acetylglucosamine-N-acetylmannosaminuronate  (cytosol)
   Genes: WP_042394972.1

93. DTDP-N-4-acetamido-4,6-dideoxy-D-galactose transferase, EC 2.4.1.325
   DTDP-4-acetamido-4,6-dideoxy-D-galactose + Undecaprenyl-diphospho-N-acetylglucosamine-N-acetylmannosaminuronate => DTDP + H+ + Undecaprenyl-diphospho N-acetylglucosamine-N-acetylmannosaminuronate-N-acetamido-4,6-dideoxy-D-galactose  (cytosol)
   Genes: WP_042394974.1 or WP_042394975.1

94. UDP-N-acetylglucosamine 2-epimerase, EC 5.1.3.14
   UDP-N-acetyl-D-glucosamine <=> UDP-N-acetyl-D-mannosamine  (cytosol)
   Genes: WP_042394985.1

95. UDP-N-acetyl-D-mannosamine oxidoreductase, EC 1.1.1.336
   H2O + 2 NAD+ + UDP-N-acetyl-D-mannosamine => 3 H+ + 2 NADH + UDP-N-acetyl-D-mannosaminouronate  (cytosol)
   Genes: WP_042394983.1

96. UDP-N-acetylglucosamine 1-carboxyvinyltransferase, EC 2.5.1.7
   Phosphoenolpyruvate + UDP-N-acetyl-D-glucosamine => Phosphate + UDP-N-acetyl-3-O-(1-carboxyvinyl)-D-glucosamine  (cytosol)
   Genes: WP_042390091.1

97. UDP-N-acetylenolpyruvoylglucosamine reductase, EC 1.3.1.98
   H+ + NADPH + UDP-N-acetyl-3-O-(1-carboxyvinyl)-D-glucosamine => NADP+ + UDP-N-acetylmuramate  (cytosol)
   Genes: WP_042396198.1

98. UDP-N-acetylmuramoyl-L-alanine synthetase, EC 6.3.2.8
   L-Alanine + ATP + UDP-N-acetylmuramate => ADP + H+ + Phosphate + UDP-N-acetylmuramoyl-L-alanine  (cytosol)
   Genes: WP_042390455.1

99. UDP-N-acetylmuramoyl-L-alanyl-D-glutamate synthetase, EC 6.3.2.9
   ATP + D-Glutamate + UDP-N-acetylmuramoyl-L-alanine => ADP + H+ + Phosphate + UDP-N-acetylmuramoyl-L-alanyl-D-glutamate  (cytosol)
   Genes: WP_042390450.1

100. UDP-N-acetylmuramoyl-L-alanyl-D-glutamyl-meso-2,6-diaminopimelate synthetase, EC 6.3.2.13
   Meso-2,6-Diaminoheptanedioate + ATP + UDP-N-acetylmuramoyl-L-alanyl-D-glutamate => ADP + H+ + Phosphate + UDP-N-acetylmuramoyl-L-alanyl-D-gamma-glutamyl-meso-2,6-diaminopimelate  (cytosol)
   Genes: WP_042390446.1

101. Glucose-1-phosphate thymidylyltransferase, EC 2.7.7.24
   DTTP + D-Glucose 1-phosphate + H+ => DTDPglucose + Diphosphate  (cytosol)
   Genes: WP_042389870.1

102. DTDPglucose 4,6-dehydratase, EC 4.2.1.46
   DTDPglucose => DTDP-4-dehydro-6-deoxy-D-glucose + H2O  (cytosol)
   Genes: WP_042389542.1 or WP_042389868.1

103. DTDP-4-amino-4,6-dideoxy-D-glucose transaminase, EC 2.6.1.59
   DTDP-4-dehydro-6-deoxy-D-glucose + L-Glutamate => 2-Oxoglutarate + DTDP-4-amino-4,6-dideoxy-D-galactose  (cytosol)
   Genes: WP_042394979.1

104. DTDP-4-amino-4,6-dideoxy-D-glucose acetyltransferase, EC 2.3.1.210
   Acetyl-CoA + DTDP-4-amino-4,6-dideoxy-D-galactose => CoA + DTDP-4-acetamido-4,6-dideoxy-D-galactose + H+  (cytosol)
   Genes: WP_042394981.1

105. DTDP-4-dehydrorhamnose 3,5-epimerase, EC 5.1.3.13
   DTDP-4-dehydro-6-deoxy-D-glucose => DTDP-4-dehydro-6-deoxy-L-mannose  (cytosol)

106. DTDP-4-dehydrorhamnose reductase, EC 1.1.1.133
   DTDP-4-dehydro-6-deoxy-L-mannose + H+ + NADPH => DTDP-L-rhamnose + NADP+  (cytosol)

107. UTP-glucose-1-phosphate uridylyltransferase (irreversible), EC 2.7.7.9
   D-Glucose 1-phosphate + H+ + UTP => Diphosphate + UDPglucose  (cytosol)
   Genes: galF or galU

108. UDPglucose 6-dehydrogenase, EC 1.1.1.22
   H2O + 2 NAD+ + UDPglucose => 3 H+ + 2 NADH + UDP-D-glucuronate  (cytosol)
   Genes: WP_042389888.1

109. Glutamine-fructose-6-phosphate transaminase, EC 2.6.1.16
   D-Fructose 6-phosphate + L-Glutamine => D-Glucosamine 6-phosphate + L-Glutamate  (cytosol)
   Genes: WP_042393498.1 or WP_042395460.1

110. Phosphoglucosamine mutase, EC 5.4.2.10
   D-Glucosamine 1-phosphate <=> D-Glucosamine 6-phosphate  (cytosol)
   Genes: WP_042390108.1

111. Glutamate racemase, EC 5.1.1.3
   D-Glutamate <=> L-Glutamate  (cytosol)
   Genes: WP_042394679.1

112. Myo-inositol 1-phosphatase, EC 3.1.3.25
   H2O + 1D-myo-Inositol 1-phosphate => Myo-Inositol + Phosphate  (cytosol)
   Genes: WP_042389033.1

113. Phospholipase A (phosphatidylglycerol)
   H2O + 0.02 Phosphatidylglycerol (Ecoli) => H+ + 0.36 Hexadecanoate (n-C16:0) + 0.07 Hexadecenoate (n-C16:1) + 0.5 Octadecenoate (n-C18:1) + 0.02 Tetradecanoate (n-C14:0) + 0.05 Tetradecenoate (n-C14:1) + 0.02 Acyl-glycerophosphoglycerol (E.coli)  (cytosol)
   Genes: WP_042394914.1

114. Lysophospholipase L (acyl-glycerophosphoglycerol)
   H2O + 0.02 Acyl-glycerophosphoglycerol (E.coli) => Glycerophosphoglycerol + H+ + 0.36 Hexadecanoate (n-C16:0) + 0.07 Hexadecenoate (n-C16:1) + 0.5 Octadecenoate (n-C18:1) + 0.02 Tetradecanoate (n-C14:0) + 0.05 Tetradecenoate (n-C14:1)  (cytosol)
   Genes: WP_042394901.1

115. Phosphlipase A (phosphatidylethanolamine)
   H2O + 0.02 Phosphatidylethanolamine (ecoli) => H+ + 0.36 Hexadecanoate (n-C16:0) + 0.07 Hexadecenoate (n-C16:1) + 0.5 Octadecenoate (n-C18:1) + 0.02 Tetradecanoate (n-C14:0) + 0.05 Tetradecenoate (n-C14:1) + 0.02 Acyl-glycerophosphoethanolamine (E.coli)  (cytosol)
   Genes: WP_042394914.1

116. Lysophospholipase L (acyl-glycerophosphoethanolamine)
   H2O + 0.02 Acyl-glycerophosphoethanolamine (E.coli) => Sn-Glycero-3-phosphoethanolamine + H+ + 0.36 Hexadecanoate (n-C16:0) + 0.07 Hexadecenoate (n-C16:1) + 0.5 Octadecenoate (n-C18:1) + 0.02 Tetradecanoate (n-C14:0) + 0.05 Tetradecenoate (n-C14:1)  (cytosol)
   Genes: WP_042394901.1

117. Undecaprenyl-diphosphatase
   H2O + Undecaprenyl diphosphate => H+ + Phosphate + Undecaprenyl phosphate  (cytosol)
   Genes: WP_042390292.1 or WP_042394298.1 or WP_042395392.1

118. Undecaprenyl-diphosphatase (periplasm)
   H2O + Undecaprenyl diphosphate => H+ + Phosphate + Undecaprenyl phosphate  (periplasm)
   Genes: WP_042390292.1 or WP_042394298.1 or WP_042395392.1

119. GDP-mannose mannosyl hydrolase
   GDP-D-mannose + H2O => GDP + H+ + D-Mannose  (cytosol)
   Genes: WP_042389854.1

120. GDP-mannose phyrophosphatase, EC 3.6.1.21
   GDP-D-mannose + H2O => GMP + 2 H+ + D-Mannose 1-phosphate  (cytosol)
   Genes: WP_042389368.1

121. Mannose-1-phosphate guanylyltransferase (GDP), EC 2.7.7.22
   GDP + H+ + D-Mannose 1-phosphate => GDP-D-mannose + Phosphate  (cytosol)
   Genes: WP_042389857.1

Genes: fabZ, WP_042392477.1, FN633_RS07215, fabG, WP_042393253.1, FN633_RS03670, WP_042389508.1, WP_042392769.1, WP_042387943.1, acpP, WP_042394974.1, WP_042394975.1, WP_042394991.1, WP_042394972.1, WP_042390457.1, WP_042391937.1, WP_042395219.1, WP_042395221.1, WP_042391569.1, WP_042391618.1, yciA, WP_042391282.1, WP_042393500.1, WP_042389870.1, galF, galU, WP_042389854.1, WP_042389368.1, WP_042393498.1, WP_042395460.1, WP_042394679.1, WP_042394901.1, WP_042389857.1, WP_042389033.1, mraY, WP_042390108.1, WP_042394914.1, WP_042394981.1, WP_042394979.1, WP_042389542.1, WP_042389868.1, WP_042390446.1, WP_042394983.1, WP_042394985.1, WP_042390091.1, WP_042390453.1, WP_042390450.1, WP_042390455.1, WP_042396198.1, WP_042390292.1, WP_042394298.1, WP_042395392.1, WP_042389888.1, WP_042390447.1

Subsystem: Cell Envelope Biosynthesis